Apoptosis - fly - Myxocyprinus asiaticus (Chinese sucker)
KEGG pathway masi04214
Organism: Myxocyprinus asiaticus (Chinese sucker) (Eukaryotes > Animals > Fishes > Cypriniformes)
Genes are placed on KEGG's reference pathway by orthology. The organism may not use every step.
Class: Cellular Processes > Cell growth and death

Apoptosis, or programmed cell death, is a critical factor in homeostasis in all multicellular organisms, playing a crucial role in removing excess unwanted cells without stimulation of an immune response. Caspases are the central components of the apoptotic response. In Drosophila, Dark promotes activation of the initiator caspase Dronc. Drosophila inhibitor of apoptosis protein 1 (DIAP1) inhibits Dronc and the effector caspases Drice and Dcp-1. RHG family proteins such as Rpr, Hid, Grim, Sickle, and Jafrac-2 promote cell death, in part by disrupting DIAP1's ability to inhibit caspase activity. Proapoptotic proteins such as caspases and RHG proteins are regulated through multiple pathways. The Drosophila steroid hormone ecdysone mediates cell death by controling the up-regulation of a number of proapoptotic genes. Cytotoxic stress such as DNA damage can activate P53, which in turn induces the expression of RHG genes. Eiger can initiate cell death through an IAP-sensitive cell death pathway via JNK signaling. Hid, a member of the RHG family, is negatively regulated by the epidermal growth factor (EGF) receptor-dependent survival signaling and positively regulated by the tumor suppressors Hippo, Salvador, and Warts.

Interactions and regulation (reference wiring, genes placed by orthology)
* elf2a group (elf2a, 127412668 [ELF1_2_4], 127417761 [ELF1_2_4], 127418372 [ELF1_2_4], 127443395 [ELF1_2_4], 127445096 [ELF1_2_4]) induces expression of casp7 group (casp7, casp21, 127426898 [CASP7], 127430790 [CASP7]).
* prdx4/127423622 [PRDX2_4] inhibits 127413464 [XIAP]/127418382 [XIAP].
* 127413464 [XIAP]/127418382 [XIAP] inhibits casp7 group.
* casp7 group inhibits lmnl3/127418588 [LMNB], eif5 group (eif5, 127412219 [EIF5], 127414056 [EIF5], 127416536 [EIF5]) and parp1/127415588 [PARP1].
* 127411854 [EIF2AK3]/127414221 [EIF2AK3] activates atf4a/atf4b/127451404 [ATF4].
* atf4a/atf4b/127451404 [ATF4] inhibits and represses expression of 127413464 [XIAP]/127418382 [XIAP].
* 127412466 [HTRA2]/127414229 [HTRA2] inhibits 127413464 [XIAP]/127418382 [XIAP].
* casp8l1 group (casp8l1, casp10, 127445845 [CASP8], 127448889 [CASP8], 127449275 [CASP8]) activates casp7 group.
* 127434636 [EGFR]/127441072 [EGFR]/127442004 [EGFR] activates 127436201 [KRAS] group (127436201 [KRAS], 127437280 [KRAS], 127450507 [KRAS], 127451777 [KRAS]).
* 127436201 [KRAS] group activates braf/127436383 [BRAF].
* braf/127436383 [BRAF] activates mapk1 group (mapk1, 127439682 [ERK], 127450482 [ERK], 127451450 [ERK]).
* The complex of stk3/127425742 [STK3] + 127411657 [SAV1]/127414217 [SAV1] + lats2/127416153 [LATS1_2]/127446881 [LATS1_2] inhibits and represses expression of 127413464 [XIAP]/127418382 [XIAP].
* map3k5 group (map3k5, 127409880 [MAP3K5], 127453288 [MAP3K5], 127453980 [MAP3K5]) indirectly activates mapk8a group (mapk8a, mapk9, 127413972 [JNK], 127423091 [JNK], 127426968 [JNK], 127428642 [JNK], 127430781 [JNK], 127431115 [JNK]).
* mapk8a group activates 127410395 [JUN] group (127410395 [JUN], 127416105 [JUN], 127423532 [JUN], 127433363 [JUN]) by phosphorylation.
* 127410395 [JUN] group induces expression of 127409665 [DUSP10]/127416321 [DUSP10].
* 127409665 [DUSP10]/127416321 [DUSP10] inhibits mapk8a group.
* atm activates 127446354 [TP63]/127449646 [TP63].
* atr activates 127446354 [TP63]/127449646 [TP63].
* traf6/127411867 [TRAF6] activates the complex of tab2/127416155 [MAP3K7IP2] + 127415933 [MAP3K7]/127456699 [MAP3K7].
* 127415933 [MAP3K7]/127456699 [MAP3K7] activates map2k7/127444884 [MAP2K7] by phosphorylation.
* map2k7/127444884 [MAP2K7] activates mapk8a group by phosphorylation.

Genes
* 127436881: apoptotic protease-activating factor 1-like isoform X1 [K02084]
* 127448757: bcl-2-related ovarian killer protein homolog A-like isoform X1 [K02561]
* 127411867: TNF receptor-associated factor 6 [K03175; EC 2.3.2.27]
* traf6 (127443482): TNF receptor-associated factor 6 [K03175; EC 2.3.2.27]
* eif5 (127409803): eukaryotic translation initiation factor 5 [K03262]
* 127412219: eukaryotic translation initiation factor 5-like [K03262]
* 127414056: eukaryotic translation initiation factor 5-like isoform X1 [K03262]
* 127416536: eukaryotic translation initiation factor 5-like [K03262]
* 127423622: peroxiredoxin-4-like [K03386; EC 1.11.1.24]
* prdx4 (127440046): peroxiredoxin-4 [K03386; EC 1.11.1.24]
* 127434636: epidermal growth factor receptor-like isoform X1 [K04361; EC 2.7.10.1]
* 127441072: epidermal growth factor receptor-like [K04361; EC 2.7.10.1]
* 127442004: epidermal growth factor receptor-like [K04361; EC 2.7.10.1]
* braf (127434962): serine/threonine-protein kinase B-raf isoform X1 [K04365; EC 2.7.11.1]
* 127436383: serine/threonine-protein kinase B-raf-like isoform X1 [K04365; EC 2.7.11.1]
* mapk1 (127430464): mitogen-activated protein kinase 1 [K04371; EC 2.7.11.24]
* 127439682: mitogen-activated protein kinase 1 [K04371; EC 2.7.11.24]
* 127450482: mitogen-activated protein kinase 1-like [K04371; EC 2.7.11.24]
* 127451450: mitogen-activated protein kinase 1-like [K04371; EC 2.7.11.24]
* atf4a (127446203): LOW QUALITY PROTEIN: cyclic AMP-dependent transcription factor ATF-4 [K04374]
* atf4b (127449999): activating transcription factor 4b [K04374]
* 127451404: cyclic AMP-dependent transcription factor ATF-4-like [K04374]
* casp7 (127422964): caspase-7 [K04397; EC 3.4.22.60]
* 127426898: caspase-7-like [K04397; EC 3.4.22.60]
* casp21 (127428706): caspase 21, apoptosis-related cysteine peptidase [K04397; EC 3.4.22.60]
* 127430790: caspase-7-like [K04397; EC 3.4.22.60]
* 127445845: caspase-8-like isoform X1 [K04398; EC 3.4.22.61]
* casp8l1 (127445857): caspase 8, apoptosis-related cysteine peptidase, like 1 isoform X1 [K04398; EC 3.4.22.61]
* casp10 (127448160): LOW QUALITY PROTEIN: caspase-8 [K04398; EC 3.4.22.61]
* 127448889: caspase-8-like [K04398; EC 3.4.22.61]
* 127449275: caspase-8-like isoform X1 [K04398; EC 3.4.22.61]
* tab2 (127409886): TAK1-binding protein 2 [K04404]
* 127416155: TAK1-binding protein 2 [K04404]
* stk3 (127421461): serine/threonine-protein kinase 3 [K04412]
* 127425742: serine/threonine-protein kinase 3 [K04412]
* 127409880: mitogen-activated protein kinase kinase kinase 5-like isoform X1 [K04426; EC 2.7.11.25]
* map3k5 (127416152): mitogen-activated protein kinase kinase kinase 5 isoform X1 [K04426; EC 2.7.11.25]
* 127453288: mitogen-activated protein kinase kinase kinase 5-like isoform X1 [K04426; EC 2.7.11.25]
* 127453980: mitogen-activated protein kinase kinase kinase 5-like [K04426; EC 2.7.11.25]
* 127415933: mitogen-activated protein kinase kinase kinase 7-like isoform X1 [K04427; EC 2.7.11.25]
* 127456699: mitogen-activated protein kinase kinase kinase 7-like isoform X1 [K04427; EC 2.7.11.25]
* map2k7 (127443673): dual specificity mitogen-activated protein kinase kinase 7 isoform X1 [K04431; EC 2.7.12.2]
* 127444884: dual specificity mitogen-activated protein kinase kinase 7-like isoform X1 [K04431; EC 2.7.12.2]
* mapk8a (127412122): mitogen-activated protein kinase 8 isoform X1 [K04440; EC 2.7.11.24]
* 127413972: mitogen-activated protein kinase 8B isoform X1 [K04440; EC 2.7.11.24]
* 127423091: mitogen-activated protein kinase 8 isoform X1 [K04440; EC 2.7.11.24]
* 127426968: mitogen-activated protein kinase 8-like isoform X1 [K04440; EC 2.7.11.24]
* 127428642: mitogen-activated protein kinase 10-like isoform X1 [K04440; EC 2.7.11.24]
* mapk9 (127428709): mitogen-activated protein kinase 9 isoform X1 [K04440; EC 2.7.11.24]
* 127430781: mitogen-activated protein kinase 10 isoform X1 [K04440; EC 2.7.11.24]
* 127431115: mitogen-activated protein kinase 9-like [K04440; EC 2.7.11.24]
* 127410395: transcription factor Jun-like [K04448]
* 127416105: transcription factor Jun-like [K04448]
* 127423532: transcription factor Jun-like [K04448]
* 127433363: transcription factor Jun-like [K04448]
* 127413464: E3 ubiquitin-protein ligase XIAP-like isoform X1 [K04725; EC 2.3.2.27]
* 127418382: E3 ubiquitin-protein ligase XIAP-like isoform X1 [K04725; EC 2.3.2.27]
* atm (127429480): serine-protein kinase ATM isoform X1 [K04728; EC 2.7.11.1]
* 127446179: translocator protein-like [K05770]
* 127449316: translocator protein-like [K05770]
* 127414472: mitofusin-2-like [K06030; EC 3.6.5.-]
* 127424402: mitofusin-2 [K06030; EC 3.6.5.-]
* atr (127440533): serine/threonine-protein kinase ATR isoform X1 [K06640; EC 2.7.11.1]
* 127418588: lamin-L(III)-like isoform X1 [K07611]
* lmnl3 (127420069): LOW QUALITY PROTEIN: lamin L3 [K07611]
* 127436201: GTPase KRas [K07827]
* 127437280: GTPase KRas [K07827]
* 127450507: GTPase KRas [K07827]
* 127451777: GTPase KRas [K07827]
* 127446450: mitochondrial Rho GTPase 1-A-like isoform X1 [K07870; EC 3.6.5.-]
* rhot1b (127449006): mitochondrial Rho GTPase 1b isoform X1 [K07870; EC 3.6.5.-]
* 127450095: mitochondrial Rho GTPase 1-A isoform X1 [K07870; EC 3.6.5.-]
* 127451103: mitochondrial Rho GTPase 1-A-like isoform X1 [K07870; EC 3.6.5.-]
* 127412466: serine protease HTRA2, mitochondrial-like [K08669; EC 3.4.21.108]
* 127414229: serine protease HTRA2, mitochondrial-like [K08669; EC 3.4.21.108]
* 127446487: cytochrome c-like isoform X1 [K08738]
* 127448946: cytochrome c [K08738]
* 127416153: serine/threonine-protein kinase LATS1-like [K08791; EC 2.7.11.1]
* 127446881: serine/threonine-protein kinase LATS2-like [K08791; EC 2.7.11.1]
* lats2 (127448574): serine/threonine-protein kinase LATS2 [K08791; EC 2.7.11.1]
* 127411854: eukaryotic translation initiation factor 2-alpha kinase 3-like [K08860; EC 2.7.11.1]
* 127414221: eukaryotic translation initiation factor 2-alpha kinase 3-like isoform X1 [K08860; EC 2.7.11.1]
* 127412668: ETS-related transcription factor Elf-1-like isoform X1 [K09428]
* elf2a (127412675): ETS-related transcription factor Elf-2a isoform X1 [K09428]
* 127417761: ETS-related transcription factor Elf-2-like isoform X1 [K09428]
* 127418372: ETS-related transcription factor Elf-1-like isoform X1 [K09428]
* 127443395: ETS-related transcription factor Elf-2-like isoform X1 [K09428]
* 127445096: ETS-related transcription factor Elf-2-like isoform X1 [K09428]
* 127446354: tumor protein 63-like isoform X1 [K10149]
* 127449646: tumor protein 63-like isoform X1 [K10149]
* birc6 (127411149): baculoviral IAP repeat-containing protein 6 isoform X1 [K10586; EC 2.3.2.23]
* 127455575: baculoviral IAP repeat-containing protein 6-like isoform X1 [K10586; EC 2.3.2.23]
* 127411657: protein salvador homolog 1-like [K16686]
* 127414217: protein salvador homolog 1-like isoform X1 [K16686]
* si:dkey-32e23.4 (127414815): dynamin-1-like protein isoform X1 [K17065; EC 3.6.5.5]
* 127423960: dynamin-1-like protein isoform X1 [K17065; EC 3.6.5.5]
* dnm1l (127436022): dynamin-1-like protein isoform X1 [K17065; EC 3.6.5.5]
* 127437297: dynamin-1-like protein isoform X1 [K17065; EC 3.6.5.5]
* 127409665: dual specificity protein phosphatase 10-like [K20216; EC 3.1.3.16, 3.1.3.48]
* 127416321: dual specificity protein phosphatase 10-like [K20216; EC 3.1.3.16, 3.1.3.48]
* parp1 (127410136): poly [ADP-ribose] polymerase 1 [K24070; EC 2.4.2.30]
* 127415588: LOW QUALITY PROTEIN: poly [ADP-ribose] polymerase 1-like [K24070; EC 2.4.2.30]
